EMBL GEMs Neosynechococcus sphagnicola sy1 CAUP A 1101: Alanine and Aspartate Metabolism
Organism: Neosynechococcus sphagnicola sy1 CAUP A 1101
4 reactions and 4 genes.
The model file names no subsystems; reactions are grouped by the subsystem or pathway that their identifiers have in BiGG, VMH, KEGG or MetaCyc, so a group may be only a fragment of its pathway.

- L-Alanine <-> D-Alanine in the cytosol. Alanine racemase (EC 5.1.1.1), encoded by WP_036531888.1.
- 4-Phospho-L-aspartate + H+ + NADPH -> L-Aspartate 4-semialdehyde + NADP+ + Phosphate in the cytosol. Aspartate semialdehyde dehydrogenase  irreversible (EC 1.2.1.11), encoded by WP_036534396.1.
- L-Asparagine + H2O -> L-Aspartate + Ammonium in the cytosol. L-asparaginase (EC 3.5.1.38), encoded by WP_036531103.1.
- 2-Oxoglutarate + L-Aspartate <-> L-Glutamate + Oxaloacetate in the cytosol. Aspartate transaminase (EC 2.6.1.1), encoded by WP_036533420.1.